Two-component system - Halobacterium salinarum NRC-1
KEGG pathway hal02020
Organism: Halobacterium salinarum NRC-1 (Prokaryotes > Archaea > Methanobacteriota > Halobacterium)
Genes are placed on KEGG's reference pathway by orthology. The organism may not use every step.
Class: Environmental Information Processing > Signal transduction

Two-component signal transduction systems enable bacteria to sense, respond, and adapt to changes in their environment or in their intracellular state. Each two-component system consists of a sensor protein-histidine kinase (HK) and a response regulator (RR). In the prototypical two-component pathway, the sensor HK phosphorylates its own conserved His residue in response to a signal(s) in the environment. Subsequently, the phosphoryl group of HK is transferred onto a specific Asp residue on the RR. The activated RR can then effect changes in cellular physiology, often by regulating gene expression. Two-component pathways thus often enable cells to sense and respond to stimuli by inducing changes in transcription.

Interactions and regulation (reference wiring, genes placed by orthology):
Key: -> activation, -| inhibition, => induced expression, =| repressed expression, --- binding, -+- dissociation, ..> indirect effect, -/- lost interaction, ... state change.
the complex of cheA + htr14 group (htr14, htr16, htr6, htr18, htr15, htr8, htr1, htr7, htr5, htr2, htr3) + cheW2/cheW1 -> cheY; cheB (phosphorylation)
cheB -| htr14 group (demethylation)
cheR -> htr14 group (methylation)

Genes:
aph (VNG_6301G): alkaline phosphatase [K01077; EC 3.1.3.1]
phoX (VNG_0457G): phosphate ABC transporter periplasmic phosphate-binding [K02040]
yqgG (VNG_2486G): phosphate ABC transporter binding [K02040]
kdpA (VNG_6176G): potassium-transporting ATPase A chain [K01546]
kdpB (VNG_6177G): potassium-transporting ATPase B chain [K01547; EC 7.2.2.6]
kdpC (VNG_6178G): potassium-transporting ATPase C chain [K01548]
ccp (VNG_1623G): cytochrome aa3 controlling protein [K02259; EC 1.17.99.9]
citE (VNG_0627G): citrate (pro-3S)-lyase [K01644; EC 4.1.3.34]
oxlT (VNG_0157G): oxalate/formate antiporter [K08177]
glnA (VNG_2093G): glutamine synthetase [K01915; EC 6.3.1.2]
acaB1 (VNG_0678G): 3-ketoacyl-CoA thiolase [K00626; EC 2.3.1.9]
acaB2 (VNG_0931G): 3-ketoacyl-CoA thiolase [K00626; EC 2.3.1.9]
cheR (VNG_0966G): chemotaxis protein [K00575; EC 2.1.1.80]
htr14 (VNG_0355G): Htr14 transducer [K03406]
htr16 (VNG_0614G): Htr16 transducer [K03406]
htr6 (VNG_0793G): Htr6 transducer [K03406]
htr18 (VNG_0812G): Htr18 transducer [K03406]
htr15 (VNG_0958G): Htr15 transducer [K03406]
htr8 (VNG_1523G): Htr8 transducer [K03406]
htr1 (VNG_1659G): Htr1 transducer [K03406]
htr7 (VNG_1759G): Htr7 transducer [K03406]
htr5 (VNG_1760G): Htr5 transducer [K03406]
htr2 (VNG_1765G): Htr2 transducer [K03406]
htr3 (VNG_1856G): Htr3 transducer [K03406]
cheW2 (VNG_0942G): chemotaxis protein [K03408]
cheW1 (VNG_0976G): chemotaxis protein [K03408]
cheA (VNG_0971G): chemotaxis protein [K03407; EC 2.7.13.3]
cheY (VNG_0974G): chemotaxis protein [K03413]
cheB (VNG_0973G): chemotaxis protein [K03412; EC 3.1.1.61, 3.5.1.44]
AAC82954.1: CydA [K00425; EC 7.1.1.7]
cydA_1 (VNG_6053G): cytochrome d oxidase chain I [K00425; EC 7.1.1.7]
cydA_2 (VNG_6473G): cytochrome d oxidase chain I [K00425; EC 7.1.1.7]
cydA: CydA [K00425; EC 7.1.1.7]
AAC82953.1: CydB [K00426; EC 7.1.1.7]
cydB_1 (VNG_6055G): cytochrome d oxidase chain II [K00426; EC 7.1.1.7]
cydB_2 (VNG_6471G): cytochrome d oxidase chain II [K00426; EC 7.1.1.7]
cydB: CydB [K00426; EC 7.1.1.7]
